Organism: Daucus carota

Inferred computationally, by protein orthology, from the curated rice pathway; names of forms and residue numbers follow that pathway's proteins.

Steps in order:

Reaction 1: S-methyl-L-methionine+L-homocysteine->L-methionine
Reaction: LHCYS + SMM => L-Met
Compartment: cytosol
Enzyme or catalyst: homocysteine S-methyltransferase, S-adenosylmethionine-homocysteine S-methyltransferase activity (EC 2.1.1.10)
Where:
  LHCYS = L-homocysteine
  SMM = S-methyl-L-methionine zwitterion
  L-Met = L-methionine zwitterion
  homocysteine S-methyltransferase = any of DCAR_023660, LOC108205005
Follows, from another pathway: cystathionine beta-lyase
Leads to: step 2

Reaction 2: Methionine S-methyltransferase
Reaction: L-Met + AdoMet => AdoHcy + SMM
Compartment: cytosol
Enzyme or catalyst: LOC108204565, methionine S-methyltransferase activity (EC 2.1.1.12)
Where:
  AdoMet = S-adenosyl-L-methionine zwitterion
  AdoHcy = S-adenosyl-L-homocysteine zwitterion
Leads to: step 1

Participating genes (3): DCAR_023660, LOC108204565, LOC108205005

Pathway: S-methylmethionine cycle
Plant Reactome R-DCA-1119349; GO: S-methylmethionine cycle (GO:0033528)

Parent pathway: Amino acid metabolism